Menaquinone biosynthesis in Oecophyllibacter saccharovorans Ha5

Genome GCF_006542375.1 (Alphaproteobacteria); 5 of 12 orthologous groups present.

- MenH, 2-succinyl-6-hydroxy-2,4-cyclohexadiene-1-carboxylate synthase (COG0596; EC 4.2.99.20): E3E11_RS03595 (WP_231118985.1, 283 aa), E3E11_RS03910 (WP_141451266.1, 235 aa)
  5-enolpyruvoyl-6-hydroxy-2-succinyl-cyclohex-3-ene-1-carboxylate = (1R,6R)-6-hydroxy-2-succinyl-cyclohexa-2,4-diene-1-carboxylate + pyruvate
- MenE/FadK, O-succinylbenzoic acid-CoA ligase (COG0318; EC 6.2.1.26): E3E11_RS00055 (WP_141450623.1, 590 aa)
  2-succinylbenzoate + ATP + CoA = 2-succinylbenzoyl-CoA + AMP + diphosphate
- FadM, 1,4-dihydroxy-2-naphthoyl-CoA hydrolase (COG0824; EC 3.1.2.28): E3E11_RS06330 (WP_141451650.1, 153 aa)
  1,4-dihydroxy-2-naphthoyl-CoA + H2O = 1,4-dihydroxy-2-naphthoate + CoA + H(+)
- Add, 6-amino-6-deoxyfutalosine deaminase (COG1816; EC 3.5.4.40): E3E11_RS02100 (WP_231118958.1, 569 aa)
  6-amino-6-deoxyfutalosine + H2O + H(+) = futalosine + NH4(+)
- MtnN, Futalosine hydrolase (COG0775; EC 3.2.2.26): E3E11_RS07665 (WP_141451864.1, 225 aa)
  futalosine + H2O = dehypoxanthine futalosine + hypoxanthine
Not found in this genome: MenF (COG1169), MenD (COG1165), MenC (COG1441), MenB (COG0447), MenA (COG1575), MqnA (COG1427), MqnD (COG2107)
